Glyoxylate cycle in Caballeronia telluris

Class: Carbohydrate metabolism. Proteins placed by automatic annotation (unreviewed entries).

Sub-pathway: (S)-malate from isocitrate
Step 2 of 2: malate synthase (EC 2.3.3.9). Genes: glcB (AWB66_02115, A0A158HBB4), AWB66_02374 (A0A158HHX8)
  glyoxylate + acetyl-CoA + H2O = (S)-malate + CoA + H(+) [RHEA:18181]
